A KEGG organism pathway
Organism: Herbaspirillum rubrisubalbicans (Prokaryotes > Bacteria > Betaproteobacteria > Herbaspirillum)
Derived from the reference map by orthology, which does not show that the pathway is active here.

## Reactions
* 3-Hydroxyanthranilate => Cinnavalininate. 2 3-Hydroxyanthranilate + 4 Oxygen <=> Cinnavalininate + 2 Superoxide + 2 Hydrogen peroxide + 2 H+ (R02670, EC 1.11.1.21). Catalysed by catalase-peroxidase: katG (Hrubri_1059).
* Indole-3-acetaldehyde => Indole-3-acetate. Indole-3-acetaldehyde + NAD+ + H2O <=> Indole-3-acetate + NADH + H+ (R02678, EC 1.2.1.3). Catalysed by aldehyde dehydrogenase (NAD+): Hrubri_0820, Hrubri_0945, Hrubri_2135, Hrubri_2484.
* (Indol-3-yl)acetamide => Indole-3-acetate. (Indol-3-yl)acetamide + H2O <=> Indole-3-acetate + Ammonia (R03096, EC 3.5.1.4). Catalysed by amidase: Hrubri_0741, Hrubri_1153, Hrubri_1176, amiE (Hrubri_2717), Hrubri_2876, Hrubri_4662.
* 3-Indoleacetonitrile => Indole-3-acetate. 3-Indoleacetonitrile + 2 H2O <=> Indole-3-acetate + Ammonia (R03093, EC 3.5.5.1). Catalysed by nitrilase: nitA (Hrubri_1097), Hrubri_2894, Hrubri_3574, nitA (Hrubri_3580), Hrubri_4385, Hrubri_4424.
* 3-Indoleacetonitrile => (Indol-3-yl)acetamide. (Indol-3-yl)acetamide <=> 3-Indoleacetonitrile + H2O (R04020, EC 4.2.1.84). Catalysed by nitrile hydratase subunit alpha: nthA (Hrubri_2877); nitrile hydratase subunit beta: nthB (Hrubri_2878).
* 2-Oxoadipate => Glutaryl-CoA. 2-Oxoadipate + CoA + NAD+ <=> Glutaryl-CoA + CO2 + NADH + H+ (R01933, EC 1.2.1.-). Catalysed by dihydrolipoyl dehydrogenase: lpdA (Hrubri_1280), lpdA (Hrubri_2991); 2-oxoglutarate dehydrogenase E2 component (dihydrolipoamide succinyltransferase): sucB (Hrubri_2992).
* Crotonoyl-CoA => (S)-3-Hydroxybutanoyl-CoA. (S)-3-Hydroxybutanoyl-CoA <=> Crotonoyl-CoA + H2O (R03026, EC 4.2.1.17). Catalysed by enoyl-CoA hydratase: paaF (Hrubri_3851), Hrubri_4068.
* Acetoacetyl-CoA => Acetyl-CoA. 2 Acetyl-CoA <=> CoA + Acetoacetyl-CoA (R00238, EC 2.3.1.9). Catalysed by acetyl-CoA C-acetyltransferase: phbA2 (Hrubri_0223), atoB (Hrubri_2883), paaJ (Hrubri_3784), paaJ (Hrubri_3962).
* 5-Hydroxyindoleacetaldehyde => 5-Hydroxyindoleacetate. 5-Hydroxyindoleacetaldehyde + NAD+ + H2O <=> 5-Hydroxyindoleacetate + H+ + NADH (R04903, EC 1.2.1.3). Catalysed by aldehyde dehydrogenase (NAD+): Hrubri_0820, Hrubri_0945, Hrubri_2135, Hrubri_2484.

This pathway is Tryptophan metabolism - Herbaspirillum rubrisubalbicans.
KEGG pathway hrb00380
Class: Metabolism > Amino acid metabolism
